A KEGG organism pathway
Organism: Ethanoligenens harbinense (Prokaryotes > Bacteria > Clostridia > Ethanoligenens)
Genes are placed on KEGG's reference pathway by orthology. The organism may not use every step.

## Reaction sequence 1
1) IMP => Xanthosine 5'-phosphate. IMP + NAD+ + H2O <=> Xanthosine 5'-phosphate + NADH + H+ (R01130, EC 1.1.1.205). Catalysed by IMP dehydrogenase: Ethha_0277.
2) Xanthosine 5'-phosphate => GMP. ATP + Xanthosine 5'-phosphate + Ammonia <=> AMP + Diphosphate + GMP (R01230, EC 6.3.5.2). Catalysed by GMP synthase (glutamine-hydrolysing): Ethha_1704. Alternatively: ATP + Xanthosine 5'-phosphate + L-Glutamine + H2O <=> AMP + Diphosphate + GMP + L-Glutamate (R01231, EC 6.3.5.2). Catalysed by GMP synthase (glutamine-hydrolysing): Ethha_1704.
3) GMP <=> GDP. ATP + GMP <=> ADP + GDP (R00332, EC 2.7.4.8). Catalysed by guanylate kinase: Ethha_1473, Ethha_2118.
4) GDP <=> GTP. ATP + GDP <=> ADP + GTP (R00330, EC 2.7.4.6). Catalysed by nucleoside-diphosphate kinase: Ethha_1466.

## Reaction sequence 2
1) IMP => N6-(1,2-Dicarboxyethyl)-AMP. GTP + IMP + L-Aspartate <=> GDP + Orthophosphate + N6-(1,2-Dicarboxyethyl)-AMP (R01135, EC 6.3.4.4). Catalysed by adenylosuccinate synthase: Ethha_1973.
2) N6-(1,2-Dicarboxyethyl)-AMP => AMP. N6-(1,2-Dicarboxyethyl)-AMP <=> Fumarate + AMP (R01083, EC 4.3.2.2). Catalysed by adenylosuccinate lyase: Ethha_2687.
3) AMP <=> ADP. ATP + AMP <=> 2 ADP (R00127, EC 2.7.4.3). Catalysed by adenylate kinase: Ethha_0388.
4) ADP <=> ATP. ATP + NDP <=> ADP + Nucleoside triphosphate (R00331, EC 2.7.4.6). Catalysed by nucleoside-diphosphate kinase: Ethha_1466.

## Reaction sequence 3 (genes listed for only part of it)
1) 5-Phospho-alpha-D-ribose 1-diphosphate + L-Glutamine => 5-Phosphoribosylamine. 5-Phosphoribosylamine + Diphosphate + L-Glutamate <=> L-Glutamine + 5-Phospho-alpha-D-ribose 1-diphosphate + H2O (R01072, EC 2.4.2.14). Catalysed by amidophosphoribosyltransferase: Ethha_0190.
2) 5-Phosphoribosylamine => 5'-Phosphoribosylglycinamide. ATP + 5-Phosphoribosylamine + Glycine <=> ADP + Orthophosphate + 5'-Phosphoribosylglycinamide (R04144, EC 6.3.4.13). Catalysed by phosphoribosylamine---glycine ligase: Ethha_0198.
3) 5'-Phosphoribosylglycinamide => 5'-Phosphoribosyl-N-formylglycinamide. 10-Formyltetrahydrofolate + 5'-Phosphoribosylglycinamide <=> Tetrahydrofolate + 5'-Phosphoribosyl-N-formylglycinamide (R04325, EC 2.1.2.2). Catalysed by phosphoribosylglycinamide formyltransferase 1: Ethha_0192.
4) 5'-Phosphoribosyl-N-formylglycinamide => 2-(Formamido)-N1-(5'-phosphoribosyl)acetamidine. ATP + 5'-Phosphoribosyl-N-formylglycinamide + L-Glutamine + H2O <=> ADP + Orthophosphate + 2-(Formamido)-N1-(5'-phosphoribosyl)acetamidine + L-Glutamate (R04463, EC 6.3.5.3). Catalysed by phosphoribosylformylglycinamidine synthase: Ethha_1145.
5) 2-(Formamido)-N1-(5'-phosphoribosyl)acetamidine => Aminoimidazole ribotide. ATP + 2-(Formamido)-N1-(5'-phosphoribosyl)acetamidine <=> ADP + Orthophosphate + Aminoimidazole ribotide (R04208, EC 6.3.3.1). Catalysed by phosphoribosylformylglycinamidine cyclo-ligase: Ethha_0191.
6) Aminoimidazole ribotide => 5-Carboxyamino-1-(5-phospho-D-ribosyl)imidazole. Reaction R07404. No gene is listed for this step.
7) 5-Carboxyamino-1-(5-phospho-D-ribosyl)imidazole <=> 1-(5-Phospho-D-ribosyl)-5-amino-4-imidazolecarboxylate (R07405, EC 5.4.99.18). Catalysed by 5-(carboxyamino)imidazole ribonucleotide mutase: Ethha_0188.
8) 1-(5-Phospho-D-ribosyl)-5-amino-4-imidazolecarboxylate <=> 1-(5'-Phosphoribosyl)-5-amino-4-(N-succinocarboxamide)-imidazole. ATP + 1-(5-Phospho-D-ribosyl)-5-amino-4-imidazolecarboxylate + L-Aspartate <=> ADP + Orthophosphate + 1-(5'-Phosphoribosyl)-5-amino-4-(N-succinocarboxamide)-imidazole (R04591, EC 6.3.2.6). Catalysed by phosphoribosylaminoimidazole-succinocarboxamide synthase: Ethha_0189.
9) 1-(5'-Phosphoribosyl)-5-amino-4-(N-succinocarboxamide)-imidazole <=> 1-(5'-Phosphoribosyl)-5-amino-4-imidazolecarboxamide. 1-(5'-Phosphoribosyl)-5-amino-4-(N-succinocarboxamide)-imidazole <=> Fumarate + 1-(5'-Phosphoribosyl)-5-amino-4-imidazolecarboxamide (R04559, EC 4.3.2.2). Catalysed by adenylosuccinate lyase: Ethha_2687.
10) 1-(5'-Phosphoribosyl)-5-amino-4-imidazolecarboxamide => 1-(5'-Phosphoribosyl)-5-formamido-4-imidazolecarboxamide. 10-Formyltetrahydrofolate + 1-(5'-Phosphoribosyl)-5-amino-4-imidazolecarboxamide <=> Tetrahydrofolate + 1-(5'-Phosphoribosyl)-5-formamido-4-imidazolecarboxamide (R04560, EC 2.1.2.3). Catalysed by phosphoribosylaminoimidazolecarboxamide formyltransferase / IMP cyclohydrolase: Ethha_0197.
11) 1-(5'-Phosphoribosyl)-5-formamido-4-imidazolecarboxamide <=> IMP. IMP + H2O <=> 1-(5'-Phosphoribosyl)-5-formamido-4-imidazolecarboxamide (R01127, EC 3.5.4.10). Catalysed by phosphoribosylaminoimidazolecarboxamide formyltransferase / IMP cyclohydrolase: Ethha_0197.

## Reaction sequence 4
1) ADP => dADP. dADP + Thioredoxin disulfide + H2O <=> Thioredoxin + ADP (R02017, EC 1.17.4.1). Catalysed by ribonucleoside-diphosphate reductase alpha chain: Ethha_0229.
2) dADP <=> dATP. ATP + dADP <=> ADP + dATP (R01137, EC 2.7.4.6). Catalysed by nucleoside-diphosphate kinase: Ethha_1466.
3) New starting compound: GDP => dGDP. dGDP + Thioredoxin disulfide + H2O <=> GDP + Thioredoxin (R02019, EC 1.17.4.1). Catalysed by ribonucleoside-diphosphate reductase alpha chain: Ethha_0229.
4) dGDP <=> dGTP. ATP + dGDP <=> ADP + dGTP (R01857, EC 2.7.4.6). Catalysed by nucleoside-diphosphate kinase: Ethha_1466.
5) New starting compound: CDP => dCDP. dCDP + Thioredoxin disulfide + H2O <=> Thioredoxin + CDP (R02024, EC 1.17.4.1). Catalysed by ribonucleoside-diphosphate reductase alpha chain: Ethha_0229.
6) dCDP => dCTP. ATP + dCDP <=> ADP + dCTP (R02326, EC 2.7.4.6). Catalysed by nucleoside-diphosphate kinase: Ethha_1466.
7) New starting compound: UDP => dUDP. dUDP + Thioredoxin disulfide + H2O <=> Thioredoxin + UDP (R02018, EC 1.17.4.1). Catalysed by ribonucleoside-diphosphate reductase alpha chain: Ethha_0229.
8) dUDP => dUTP. ATP + dUDP <=> ADP + dUTP (R02331, EC 2.7.4.6). Catalysed by nucleoside-diphosphate kinase: Ethha_1466.

## Reaction sequence 5 (genes listed for only part of it)
1) GMP => Guanosine. GMP + H2O <=> Guanosine + Orthophosphate (R01227, EC 3.1.3.5). Catalysed by 5'-nucleotidase: Ethha_1079; 5'-nucleotidase / UDP-sugar diphosphatase: Ethha_2299.
2) Guanosine <=> Guanine. Guanosine + Orthophosphate <=> Guanine + alpha-D-Ribose 1-phosphate (R02147, EC 2.4.2.1). Catalysed by purine-nucleoside phosphorylase: Ethha_0345.
3) Guanine => Xanthine. Reaction R01676. No gene is listed for this step.
4) Xanthine => Urate. Reaction R02103 or R02107. No gene is listed for this step.

## Further reactions
  IMP => Inosine. IMP + H2O <=> Inosine + Orthophosphate (R01126, EC 3.1.3.5). Catalysed by 5'-nucleotidase: Ethha_1079; 5'-nucleotidase / UDP-sugar diphosphatase: Ethha_2299.
  AMP => Adenosine. AMP + H2O <=> Adenosine + Orthophosphate (R00183, EC 3.1.3.5). Catalysed by 5'-nucleotidase: Ethha_1079; 5'-nucleotidase / UDP-sugar diphosphatase: Ethha_2299.
  Inosine <=> Hypoxanthine. Inosine + Orthophosphate <=> Hypoxanthine + alpha-D-Ribose 1-phosphate (R01863, EC 2.4.2.1). Catalysed by purine-nucleoside phosphorylase: Ethha_0345.
  D-Ribose 5-phosphate => 5-Phospho-alpha-D-ribose 1-diphosphate. ATP + D-Ribose 5-phosphate <=> AMP + 5-Phospho-alpha-D-ribose 1-diphosphate (R01049, EC 2.7.6.1). Catalysed by ribose-phosphate pyrophosphokinase: Ethha_0193, Ethha_2082.
  Adenine => Hypoxanthine. Adenine + H2O <=> Hypoxanthine + Ammonia (R01244, EC 3.5.4.2). Catalysed by adenine deaminase: Ethha_0833.
  Hypoxanthine => IMP. IMP + Diphosphate <=> Hypoxanthine + 5-Phospho-alpha-D-ribose 1-diphosphate (R01132, EC 2.4.2.8). Catalysed by hypoxanthine phosphoribosyltransferase: Ethha_2281.
  Adenine <=> Deoxyadenosine. Deoxyadenosine + Orthophosphate <=> Adenine + 2-Deoxy-D-ribose 1-phosphate (R02557, EC 2.4.2.1). Catalysed by purine-nucleoside phosphorylase: Ethha_0345.
  dAMP <=> dADP. ATP + dAMP <=> ADP + dADP (R01547, EC 2.7.4.3). Catalysed by adenylate kinase: Ethha_0388.
  dAMP <=> Deoxyadenosine. dAMP + H2O <=> Deoxyadenosine + Orthophosphate (R02088, EC 3.1.3.5, 3.1.3.89). Catalysed by 5'-nucleotidase: Ethha_1079; 5'-deoxynucleotidase: Ethha_2762; 5'-nucleotidase / UDP-sugar diphosphatase: Ethha_2299.
  Deoxyinosine <=> Hypoxanthine. Deoxyinosine + Orthophosphate <=> Hypoxanthine + 2-Deoxy-D-ribose 1-phosphate (R02748, EC 2.4.2.1). Catalysed by purine-nucleoside phosphorylase: Ethha_0345.
  Adenosine <=> Adenine. Adenosine + Orthophosphate <=> Adenine + alpha-D-Ribose 1-phosphate (R01561, EC 2.4.2.1). Catalysed by purine-nucleoside phosphorylase: Ethha_0345.
  Xanthine => Xanthosine 5'-phosphate. Xanthosine 5'-phosphate + Diphosphate <=> Xanthine + 5-Phospho-alpha-D-ribose 1-diphosphate (R02142, EC 2.4.2.22, 2.4.2.8). Catalysed by hypoxanthine phosphoribosyltransferase: Ethha_2281; xanthine phosphoribosyltransferase: Ethha_0830.
  Xanthosine 5'-phosphate => Xanthosine. Xanthosine 5'-phosphate + H2O <=> Xanthosine + Orthophosphate (R02719, EC 3.1.3.5). Catalysed by 5'-nucleotidase: Ethha_1079; 5'-nucleotidase / UDP-sugar diphosphatase: Ethha_2299.
  Xanthosine <=> Xanthine. Xanthosine + Orthophosphate <=> Xanthine + alpha-D-Ribose 1-phosphate (R02297, EC 2.4.2.1). Catalysed by purine-nucleoside phosphorylase: Ethha_0345.
  Urea => HCO3- + Ammonia. Urea + 2 H2O <=> HCO3- + 2 Ammonia (R13420, EC 3.5.1.5). Catalysed by urease subunit alpha: Ethha_2670; urease subunit beta: Ethha_2671; urease subunit gamma: Ethha_2672.
  ATP => AMP. ATP + H2O <=> AMP + Diphosphate (R00087, EC 3.6.1.9). Catalysed by nucleoside triphosphate diphosphatase: Ethha_0346.
  ATP => dATP. ATP + Formate <=> dATP + CO2 + H2O (R11634, EC 1.1.98.6). Catalysed by ribonucleoside-triphosphate reductase (formate): Ethha_2496.
  Guanine => GMP. GMP + Diphosphate <=> Guanine + 5-Phospho-alpha-D-ribose 1-diphosphate (R01229, EC 2.4.2.22, 2.4.2.8). Catalysed by hypoxanthine phosphoribosyltransferase: Ethha_2281; xanthine phosphoribosyltransferase: Ethha_0830.
  dGTP => dGMP. dGTP + H2O <=> dGMP + Diphosphate (R01855, EC 3.6.1.-). Catalysed by XTP/dITP diphosphohydrolase: Ethha_0322.
  dGMP <=> Deoxyguanosine. dGMP + H2O <=> Deoxyguanosine + Orthophosphate (R01968, EC 3.1.3.5, 3.1.3.89). Catalysed by 5'-nucleotidase: Ethha_1079; 5'-deoxynucleotidase: Ethha_2762; 5'-nucleotidase / UDP-sugar diphosphatase: Ethha_2299.
  dGMP <=> dGDP. ATP + dGMP <=> ADP + dGDP (R02090, EC 2.7.4.8). Catalysed by guanylate kinase: Ethha_1473, Ethha_2118.
  N6-Succino-2-amino-2'-deoxyadenylate => dZMP. N6-Succino-2-amino-2'-deoxyadenylate <=> dZMP + Fumarate (R12851, EC 4.3.2.2). Catalysed by adenylosuccinate lyase: Ethha_2687.
  dZMP => dZDP. dZMP + ATP <=> dZDP + ADP (R12852, EC 2.7.4.8). Catalysed by guanylate kinase: Ethha_1473, Ethha_2118.
  dZDP => dZTP. dZDP + ATP <=> dZTP + ADP (R12853, EC 2.7.4.6). Catalysed by nucleoside-diphosphate kinase: Ethha_1466.
  Deoxyguanosine <=> Guanine. Deoxyguanosine + Orthophosphate <=> Guanine + 2-Deoxy-D-ribose 1-phosphate (R01969, EC 2.4.2.1). Catalysed by purine-nucleoside phosphorylase: Ethha_0345.
  dGTP => Deoxyguanosine. dGTP + H2O <=> Deoxyguanosine + Triphosphate (R01856, EC 3.1.5.1). Catalysed by dGTPase: Ethha_1056.
  GTP => GMP. GTP + H2O <=> GMP + Diphosphate (R00426, EC 3.6.1.9). Catalysed by nucleoside triphosphate diphosphatase: Ethha_0346.
  GTP => Guanosine 3'-diphosphate 5'-triphosphate. ATP + GTP <=> AMP + Guanosine 3'-diphosphate 5'-triphosphate (R00429, EC 2.7.6.5). Catalysed by GTP diphosphokinase / guanosine-3',5'-bis(diphosphate) 3'-diphosphatase: Ethha_0338.
  Guanosine 3'-diphosphate 5'-triphosphate <=> Guanosine 3',5'-bis(diphosphate). Guanosine 3'-diphosphate 5'-triphosphate + H2O <=> Guanosine 3',5'-bis(diphosphate) + Orthophosphate (R03409, EC 3.6.1.11, 3.6.1.40). Catalysed by exopolyphosphatase / guanosine-5'-triphosphate,3'-diphosphate pyrophosphatase: Ethha_2678.
  Guanosine 3',5'-bis(diphosphate) <=> GDP. Guanosine 3',5'-bis(diphosphate) + H2O <=> GDP + Diphosphate (R00336, EC 3.1.7.2). Catalysed by GTP diphosphokinase / guanosine-3',5'-bis(diphosphate) 3'-diphosphatase: Ethha_0338.
  GTP => dGTP. GTP + Formate <=> dGTP + CO2 + H2O (R11633, EC 1.1.98.6). Catalysed by ribonucleoside-triphosphate reductase (formate): Ethha_2496.
  IDP <=> ITP. ATP + IDP <=> ADP + ITP (R00722, EC 2.7.4.6). Catalysed by nucleoside-diphosphate kinase: Ethha_1466.
  ITP => IMP. ITP + H2O <=> IMP + Diphosphate (R00720, EC 3.6.1.66). Catalysed by XTP/dITP diphosphohydrolase: Ethha_0322; nucleoside triphosphate diphosphatase: Ethha_0346.
  ADP-ribose => D-Ribose 5-phosphate. ADP-ribose + H2O <=> AMP + D-Ribose 5-phosphate (R01054, EC 3.6.1.13, 3.6.1.-). Catalysed by ADP-ribose diphosphatase: Ethha_0918.
  alpha-D-Ribose 1-phosphate <=> D-Ribose 5-phosphate (R01057, EC 5.4.2.2). Catalysed by phosphoglucomutase: Ethha_0894, Ethha_2738.
  XTP => Xanthosine 5'-phosphate. XTP + H2O <=> Xanthosine 5'-phosphate + Diphosphate (R02720, EC 3.6.1.66). Catalysed by XTP/dITP diphosphohydrolase: Ethha_0322.
  dIDP <=> dITP. ATP + dIDP <=> ADP + dITP (R03530, EC 2.7.4.6). Catalysed by nucleoside-diphosphate kinase: Ethha_1466.
  dITP => 2'-Deoxyinosine 5'-phosphate. dITP + H2O <=> 2'-Deoxyinosine 5'-phosphate + Diphosphate (R03531, EC 3.6.1.66). Catalysed by XTP/dITP diphosphohydrolase: Ethha_0322.
  2',3'-Cyclic AMP => 3'-AMP. 2',3'-Cyclic AMP + H2O <=> 3'-AMP (R03537, EC 3.1.4.16). Catalysed by 2',3'-cyclic-nucleotide 2'-phosphodiesterase: Ethha_0207.
  2',3'-Cyclic GMP => Guanosine 3'-phosphate. 2',3'-Cyclic GMP + H2O <=> Guanosine 3'-phosphate (R05135, EC 3.1.4.16). Catalysed by 2',3'-cyclic-nucleotide 2'-phosphodiesterase: Ethha_0207.

## Other genes on the map
  Ethha_2090: phosphoribosyltransferase

Name of this pathway: Purine metabolism - Ethanoligenens harbinense
KEGG pathway eha00230
Class: Metabolism > Nucleotide metabolism

## Modules complete in this genome
  Adenine ribonucleotide biosynthesis, IMP => ADP,ATP (M00049)
  Guanine ribonucleotide biosynthesis, IMP => GDP,GTP (M00050)
  PRPP biosynthesis, ribose-5P => PRPP (M00005)
